Organism: Ehrlichia japonica. Proteins placed by automatic annotation (unreviewed entries).

Sub-pathway: isocitrate from oxaloacetate
Step 1 of 2: citrate synthase (unknown stereospecificity) (EC 2.3.3.16); citrate (Si)-synthase (EC 2.3.3.1). Genes: gltA (EHF_0939, X5GKT0)
  oxaloacetate + acetyl-CoA + H2O = citrate + CoA + H(+) [RHEA:16845]
Step 2 of 2: aconitate hydratase (EC 4.2.1.3); 2-methylisocitrate dehydratase (EC 4.2.1.99). Genes: acnA (EHF_0145, X5GB54)
  citrate = D-threo-isocitrate [RHEA:10336]
  (2S,3R)-3-hydroxybutane-1,2,3-tricarboxylate = 2-methyl-cis-aconitate + H2O [RHEA:17941]

Sub-pathway: succinate from succinyl-CoA (ligase route)
Step 1 of 1: succinate--CoA ligase (ADP-forming) (EC 6.2.1.5); succinate--CoA ligase (GDP-forming) (EC 6.2.1.4). Genes: sucD (EHF_0850, X5GIS3)
  succinate + ATP + CoA = succinyl-CoA + ADP + phosphate [RHEA:17661]
  GTP + succinate + CoA = succinyl-CoA + GDP + phosphate [RHEA:22120]
Step 1 of 1: succinate--CoA ligase (ADP-forming) (EC 6.2.1.5); succinate--CoA ligase (GDP-forming) (EC 6.2.1.4); malate--CoA ligase (EC 6.2.1.9). Genes: sucC (EHF_0849, X5GKL8)
  succinate + ATP + CoA = succinyl-CoA + ADP + phosphate [RHEA:17661]
  GTP + succinate + CoA = succinyl-CoA + GDP + phosphate [RHEA:22120]
  (S)-malate + ATP + CoA = (S)-malyl-CoA + ADP + phosphate [RHEA:26193]

Sub-pathway: fumarate from succinate (eukaryal route)
Step 1 of 1: succinate dehydrogenase (EC 1.3.5.1). Genes: EHF_0272 (X5GJL2), sdhA (EHF_0271, X5H0M9)
  a quinone + succinate = fumarate + a quinol [RHEA:40523]

Sub-pathway: (S)-malate from fumarate
Step 1 of 1: fumarate hydratase (EC 4.2.1.2). Genes: fumC (EHF_0328, X5GJC1)
  (S)-malate = fumarate + H2O [RHEA:12460]

Not placed at a step:
Other members. Genes: sdhD (EHF_0802, X5GJI1), sdhC (EHF_0803, X5H0I4)

Pathway: tricarboxylic acid cycle (carbohydrate metabolism) in Ehrlichia japonica.
